EMBL GEMs Malonomonas rubra DSM 5091: Fatty acid activation
Organism: Malonomonas rubra DSM 5091
3 reactions and 4 genes.
The model file names no subsystems; reactions are grouped by the subsystem or pathway that their identifiers have in BiGG, VMH, KEGG or MetaCyc, so a group may be only a fragment of its pathway.

reaction | equation | compartment | EC | gene rule | PMID
FACOAL160: Fatty acid  CoA ligase  hexadecanoate | ATP + CoA + Hexadecanoate (n-C16:0) => AMP + Palmitoyl-CoA (n-C16:0CoA) + Diphosphate | cytosol | 6.2.1.3 | WP_072906991.1 or WP_072908563.1 or WP_072909246.1 or WP_072909541.1 | -
FACOAL161: Fatty acid  CoA ligase  hexadecenoate | ATP + CoA + Hexadecenoate (n-C16:1) => AMP + Hexadecenoyl-CoA (n-C16:1CoA) + Diphosphate | cytosol | - | WP_072906991.1 or WP_072909246.1 or WP_072909541.1 | -
FACOAL181: Fatty acid  CoA ligase  octadecenoate | ATP + CoA + Octadecenoate (n-C18:1) => AMP + Octadecenoyl-CoA (n-C18:1CoA) + Diphosphate | cytosol | - | WP_072906991.1 or WP_072909246.1 or WP_072909541.1 | -